Organism: Aquimarina aggregata. Proteins placed by automatic annotation (unreviewed entries).

Sub-pathway: L-glutamate 5-semialdehyde from L-glutamate
Step 1 of 2: glutamate 5-kinase (EC 2.7.2.11). Genes: proB (AWE51_19865, A0A162DK59)
  L-glutamate + ATP = L-glutamyl 5-phosphate + ADP [RHEA:14877]
Step 2 of 2: glutamate-5-semialdehyde dehydrogenase (EC 1.2.1.41). Genes: proA (AWE51_19870, A0A162CVG1)
  L-glutamate 5-semialdehyde + phosphate + NADP(+) = L-glutamyl 5-phosphate + NADPH + H(+) [RHEA:19541]

Sub-pathway: L-proline from L-glutamate 5-semialdehyde
Step 1 of 1: pyrroline-5-carboxylate reductase (EC 1.5.1.2). Genes: proC (AWE51_19880, A0A163BQV8)
  L-proline + NAD(+) = (S)-1-pyrroline-5-carboxylate + NADH + 2 H(+) [RHEA:14105]
  L-proline + NADP(+) = (S)-1-pyrroline-5-carboxylate + NADPH + 2 H(+) [RHEA:14109]

Not placed at a step:
Other members. Genes: rocD (AWE51_23710, A0A162CUA0)

Pathway: L-proline biosynthesis (amino-acid biosynthesis) in Aquimarina aggregata.
